Organism: Morus notabilis. Proteins placed by automatic annotation (unreviewed entries).

Sub-pathway: CTP from cytidine
Step 1 of 3: uridine/cytidine kinase (EC 2.7.1.48). Genes: L484_017613 (W9SIU7)
  uridine + ATP = UMP + ADP + H(+) [RHEA:16825]
  cytidine + ATP = CMP + ADP + H(+) [RHEA:24674]

Pathway: CTP biosynthesis via salvage pathway (pyrimidine metabolism) in Morus notabilis.
